Mycolic acid biosynthesis - Comamonas thiooxydans
KEGG pathway ctt00074
Organism: Comamonas thiooxydans (Prokaryotes > Bacteria > Betaproteobacteria > Comamonas)
The steps and any description are KEGG's general ones. This genome's genes are matched to them by orthology.
Class: Metabolism > Lipid metabolism

[Reactions]
  Acetyl-CoA => Malonyl-CoA. ATP + Acetyl-CoA + HCO3- <=> ADP + Orthophosphate + Malonyl-CoA (R00742, EC 6.4.1.2). Catalysed by acetyl-CoA/propionyl-CoA/long-chain acyl-CoA carboxylase, biotin carboxylase, biotin carboxyl carrier protein: CtCNB1_0569.
  Malonyl-CoA + Acyl-carrier protein => Malonyl-[acyl-carrier protein]. Malonyl-CoA + Acyl-carrier protein <=> CoA + Malonyl-[acyl-carrier protein] (R01626, EC 2.3.1.39). Catalysed by [acyl-carrier-protein] S-malonyltransferase: CtCNB1_0971.
  Very-long-chain acyl-CoA => Very-long-chain alpha-carboxyacyl-CoA. ATP + Very-long-chain acyl-CoA + HCO3- <=> ADP + Orthophosphate + Very-long-chain alpha-carboxyacyl-CoA (R13256, EC 6.4.1.-). Catalysed by acetyl-CoA/propionyl-CoA/long-chain acyl-CoA carboxylase, biotin carboxylase, biotin carboxyl carrier protein: CtCNB1_0569.
  Apo-[acyl-carrier protein] => Acyl-carrier protein. CoA + Apo-[acyl-carrier protein] <=> Adenosine 3',5'-bisphosphate + Acyl-carrier protein (R01625, EC 2.7.8.7). Catalysed by holo-[acyl-carrier protein] synthase: CtCNB1_0985.

[Other genes on the map]
  CtCNB1_0973: acyl carrier protein [K02078]
